Organism: Agrobacterium tumefaciens str. B6. Proteins placed by automatic annotation (unreviewed entries).

Member: apolipoprotein N-acyltransferase (EC 2.3.1.269). Genes: lnt (AGR4A_Cc30300, A0A822V1S5)
  N-terminal S-1,2-diacyl-sn-glyceryl-L-cysteinyl-[lipoprotein] + a glycerophospholipid = N-acyl-S-1,2-diacyl-sn-glyceryl-L-cysteinyl-[lipoprotein] + a 2-acyl-sn-glycero-3-phospholipid + H(+) [RHEA:48228]

Pathway: lipoprotein biosynthesis (N-acyl transfer) (protein modification) in Agrobacterium tumefaciens str. B6.
